Organism: Candidatus Velamenicoccus archaeovorus. Proteins placed by automatic annotation (unreviewed entries).

Sub-pathway: CoA from (R)-pantothenate
Step 1 of 5: pantothenate kinase (EC 2.7.1.33). Genes: coaX (BU251_04745, A0A410P4U0)
  (R)-pantothenate + ATP = (R)-4'-phosphopantothenate + ADP + H(+) [RHEA:16373]
Step 4 of 5: pantetheine-phosphate adenylyltransferase (EC 2.7.7.3). Genes: coaD (BU251_05435, A0A410P514)
  (R)-4'-phosphopantetheine + ATP + H(+) = 3'-dephospho-CoA + diphosphate [RHEA:19801]
Step 5 of 5: dephospho-CoA kinase (EC 2.7.1.24). Genes: coaE (BU251_01310, A0A410P2W4)
  3'-dephospho-CoA + ATP = ADP + CoA + H(+) [RHEA:18245]

Pathway: coenzyme A biosynthesis (cofactor biosynthesis) in Candidatus Velamenicoccus archaeovorus.
